Pentose phosphate pathway - Litorivicinus lipolyticus
KEGG pathway llp00030
Organism: Litorivicinus lipolyticus (Prokaryotes > Bacteria > other Gammaproteobacteria > Litorivicinus)
Genes are placed on KEGG's reference pathway by orthology. The organism may not use every step.
Class: Metabolism > Carbohydrate metabolism

Pentose phosphate pathway, non-oxidative phase, fructose-6P => ribose-5P (module M00007, complete in this genome)
Step 1: D-Fructose 6-phosphate + D-Glyceraldehyde 3-phosphate <=> D-Erythrose 4-phosphate + D-Xylulose 5-phosphate (R01067, EC 2.2.1.1). Catalysed by transketolase: GH975_02605, GH975_02615, GH975_02620, tkt (GH975_01405).
Step 2: D-Erythrose 4-phosphate + D-Fructose 6-phosphate <=> Sedoheptulose 7-phosphate + D-Glyceraldehyde 3-phosphate. Sedoheptulose 7-phosphate + D-Glyceraldehyde 3-phosphate <=> D-Erythrose 4-phosphate + D-Fructose 6-phosphate (R08575, EC 2.2.1.2). Catalysed by transaldolase: tal (GH975_08190).
Step 3: Sedoheptulose 7-phosphate + D-Glyceraldehyde 3-phosphate <=> D-Ribose 5-phosphate + D-Xylulose 5-phosphate (R01641, EC 2.2.1.1). Catalysed by transketolase: GH975_02605, GH975_02615, GH975_02620, tkt.
Step 4: D-Xylulose 5-phosphate <=> D-Ribulose 5-phosphate. D-Ribulose 5-phosphate <=> D-Xylulose 5-phosphate (R01529, EC 5.1.3.1). Catalysed by ribulose-phosphate 3-epimerase: GH975_11230.
Step 5: D-Ribulose 5-phosphate <=> D-Ribose 5-phosphate. D-Ribose 5-phosphate <=> D-Ribulose 5-phosphate (R01056, EC 5.3.1.6). Catalysed by ribose 5-phosphate isomerase A: rpiA (GH975_01435).

Entner-Doudoroff pathway, glucose-6P => glyceraldehyde-3P + pyruvate (module M00008, complete in this genome)
Step 1: beta-D-Glucose 6-phosphate => D-Glucono-1,5-lactone 6-phosphate. beta-D-Glucose 6-phosphate + NADP+ <=> D-Glucono-1,5-lactone 6-phosphate + NADPH + H+ (R02736, EC 1.1.1.363, 1.1.1.49). Catalysed by glucose-6-phosphate 1-dehydrogenase: zwf (GH975_00085).
Step 2: D-Glucono-1,5-lactone 6-phosphate => 6-Phospho-D-gluconate. D-Glucono-1,5-lactone 6-phosphate + H2O <=> 6-Phospho-D-gluconate (R02035, EC 3.1.1.31). Catalysed by 6-phosphogluconolactonase: pgl (GH975_00080).
Step 3: 6-Phospho-D-gluconate => 2-Dehydro-3-deoxy-6-phospho-D-gluconate. 6-Phospho-D-gluconate <=> 2-Dehydro-3-deoxy-6-phospho-D-gluconate + H2O (R02036, EC 4.2.1.12). Catalysed by phosphogluconate dehydratase: GH975_04050.
Step 4: 2-Dehydro-3-deoxy-6-phospho-D-gluconate <=> D-Glyceraldehyde 3-phosphate + Pyruvate (R05605, EC 4.1.2.14). Catalysed by 2-dehydro-3-deoxyphosphogluconate aldolase / (4S)-4-hydroxy-2-oxoglutarate aldolase: eda (GH975_04085).

Pentose phosphate pathway (Pentose phosphate cycle) (module M00004, partly present)
Step 1: beta-D-Glucose 6-phosphate => D-Glucono-1,5-lactone 6-phosphate. Reaction R02736 (zwf), as in step 1 of module M00008. Alternatively: beta-D-Glucose 6-phosphate + NAD+ <=> D-Glucono-1,5-lactone 6-phosphate + NADH + H+ (R10907, EC 1.1.1.363). Catalysed by glucose-6-phosphate 1-dehydrogenase: zwf.
Step 2: D-Glucono-1,5-lactone 6-phosphate => 6-Phospho-D-gluconate. Reaction R02035 (pgl), as in step 2 of module M00008.
Step 3: 6-Phospho-D-gluconate => D-Ribulose 5-phosphate. Reaction R01528 or R10221. No gene is listed for this step.
Step 4: D-Ribulose 5-phosphate <=> D-Xylulose 5-phosphate. Reaction R01529 (GH975_11230), as in step 4 of module M00007.
Step 5: From the product of step 3: D-Ribulose 5-phosphate <=> D-Ribose 5-phosphate. Reaction R01056 (rpiA), as in step 5 of module M00007.
Step 6: D-Ribose 5-phosphate + D-Xylulose 5-phosphate <=> Sedoheptulose 7-phosphate + D-Glyceraldehyde 3-phosphate. Reaction R01641 (GH975_02605, GH975_02615, GH975_02620, tkt), as in step 3 of module M00007.
Step 7: Sedoheptulose 7-phosphate + D-Glyceraldehyde 3-phosphate <=> D-Erythrose 4-phosphate + D-Fructose 6-phosphate. Reaction R08575 (tal), as in step 2 of module M00007.
Step 8: D-Erythrose 4-phosphate + D-Xylulose 5-phosphate <=> D-Fructose 6-phosphate + D-Glyceraldehyde 3-phosphate. Reaction R01067 (GH975_02605, GH975_02615, GH975_02620, tkt), as in step 1 of module M00007.
Step 9: D-Fructose 6-phosphate <=> alpha-D-Glucose 6-phosphate. alpha-D-Glucose 6-phosphate <=> D-Fructose 6-phosphate (R13199, EC 5.3.1.9). Catalysed by glucose-6-phosphate isomerase: GH975_04695.
Step 10: alpha-D-Glucose 6-phosphate <=> beta-D-Glucose 6-phosphate (R02739, EC 5.3.1.9). Catalysed by glucose-6-phosphate isomerase: GH975_04695.

Formaldehyde assimilation, ribulose monophosphate pathway (module M00345, partly present)
Step 1: D-Ribulose 5-phosphate + Formaldehyde <=> D-arabino-Hex-3-ulose 6-phosphate. Reaction R05338. No gene is listed for this step.
Step 2: D-arabino-Hex-3-ulose 6-phosphate <=> D-Fructose 6-phosphate. Reaction R05339. No gene is listed for this step.
Step 3: D-Fructose 6-phosphate => D-Fructose 1,6-bisphosphate. ATP + D-Fructose 6-phosphate <=> ADP + D-Fructose 1,6-bisphosphate (R00756, EC 2.7.1.11). Catalysed by ATP-dependent phosphofructokinase / diphosphate-dependent phosphofructokinase: GH975_10920.
Step 4: D-Fructose 1,6-bisphosphate <=> D-Glyceraldehyde 3-phosphate. D-Fructose 1,6-bisphosphate <=> Glycerone phosphate + D-Glyceraldehyde 3-phosphate (R01068, EC 4.1.2.13). Catalysed by fructose-bisphosphate aldolase, class II: GH975_01420.

Further reactions
- D-Ribose 5-phosphate <=> 5-Phospho-alpha-D-ribose 1-diphosphate. ATP + D-Ribose 5-phosphate <=> AMP + 5-Phospho-alpha-D-ribose 1-diphosphate (R01049, EC 2.7.6.1). Catalysed by ribose-phosphate pyrophosphokinase: prs (GH975_10685).
- 2-Dehydro-3-deoxy-D-gluconate => 2-Dehydro-3-deoxy-6-phospho-D-gluconate. ATP + 2-Dehydro-3-deoxy-D-gluconate <=> ADP + 2-Dehydro-3-deoxy-6-phospho-D-gluconate (R01541, EC 2.7.1.45). Catalysed by 2-dehydro-3-deoxygluconokinase: GH975_02630, GH975_03455.
- D-Fructose 6-phosphate <=> D-Fructose 1,6-bisphosphate. Diphosphate + D-Fructose 6-phosphate <=> Orthophosphate + D-Fructose 1,6-bisphosphate (R00764, EC 2.7.1.90). Catalysed by ATP-dependent phosphofructokinase / diphosphate-dependent phosphofructokinase: GH975_10920.
- alpha-D-Glucose 6-phosphate <=> beta-D-Fructose 6-phosphate (R02740, EC 5.3.1.9). Catalysed by glucose-6-phosphate isomerase: GH975_04695.
- D-Gluconic acid => 6-Phospho-D-gluconate. ATP + D-Gluconic acid <=> ADP + 6-Phospho-D-gluconate (R01737, EC 2.7.1.12). Catalysed by gluconokinase: GH975_07790.
- D-Glycerate => 2-Phospho-D-glycerate. D-Glycerate + ATP <=> 2-Phospho-D-glycerate + ADP (R08572, EC 2.7.1.165). Catalysed by glycerate 2-kinase: GH975_02375.
- D-Ribose <=> D-Ribose 5-phosphate. ATP + D-Ribose <=> ADP + D-Ribose 5-phosphate (R01051, EC 2.7.1.15). Catalysed by ribokinase: GH975_08855.
- alpha-D-Ribose 1-phosphate <=> D-Ribose 5-phosphate (R01057, EC 5.4.2.2). Catalysed by phosphomannomutase / phosphoglucomutase: GH975_01000.
- Deoxyribose <=> 2-Deoxy-D-ribose 5-phosphate. 2-Deoxy-D-ribose 5-phosphate + ADP <=> Deoxyribose + ATP (R02750, EC 2.7.1.15). Catalysed by ribokinase: GH975_08855.

Modules complete in this genome
- PRPP biosynthesis, ribose-5P => PRPP (M00005)
- Pentose phosphate pathway, non-oxidative phase, fructose-6P => ribose-5P (M00007)
- Entner-Doudoroff pathway, glucose-6P => glyceraldehyde-3P + pyruvate (M00008)
